A KEGG organism pathway
Organism: Thermoanaerobacter mathranii (Prokaryotes > Bacteria > Clostridia > Thermoanaerobacter)
Derived from the reference map by orthology, which does not show that the pathway is active here.

## Reaction sequence 1 (genes listed for only part of it)
1) CO2 + D-Ribulose 1,5-bisphosphate => 3-Phospho-D-glycerate. Reaction R00024. No gene is listed for this step.
2) 3-Phospho-D-glycerate => 3-Phospho-D-glyceroyl phosphate. ATP + 3-Phospho-D-glycerate <=> ADP + 3-Phospho-D-glyceroyl phosphate (R01512, EC 2.7.2.3). Catalysed by phosphoglycerate kinase: Tmath_1561.
3) 3-Phospho-D-glyceroyl phosphate => D-Glyceraldehyde 3-phosphate. D-Glyceraldehyde 3-phosphate + Orthophosphate + NAD+ <=> 3-Phospho-D-glyceroyl phosphate + NADH + H+ (R01061, EC 1.2.1.12). Catalysed by glyceraldehyde 3-phosphate dehydrogenase (phosphorylating): Tmath_1562.
4) D-Glyceraldehyde 3-phosphate <=> Glycerone phosphate (R01015, EC 5.3.1.1). Catalysed by triosephosphate isomerase (TIM): Tmath_1560.
5) D-Glyceraldehyde 3-phosphate + Glycerone phosphate => D-Fructose 1,6-bisphosphate. D-Fructose 1,6-bisphosphate <=> Glycerone phosphate + D-Glyceraldehyde 3-phosphate (R01068, EC 4.1.2.13). Catalysed by fructose-bisphosphate aldolase, class II: Tmath_0177.
6) D-Fructose 1,6-bisphosphate => D-Fructose 6-phosphate. Reaction R00762. No gene is listed for this step.
7) D-Fructose 6-phosphate + D-Glyceraldehyde 3-phosphate <=> D-Erythrose 4-phosphate + D-Xylulose 5-phosphate (R01067, EC 2.2.1.1). Catalysed by transketolase: Tmath_1822, Tmath_1823.
8) D-Erythrose 4-phosphate + Glycerone phosphate => Sedoheptulose 1,7-bisphosphate. Sedoheptulose 1,7-bisphosphate <=> Glycerone phosphate + D-Erythrose 4-phosphate (R01829, EC 4.1.2.13). Catalysed by fructose-bisphosphate aldolase, class II: Tmath_0177.
9) From the product of step 7: D-Erythrose 4-phosphate + D-Fructose 6-phosphate => Sedoheptulose 7-phosphate + D-Glyceraldehyde 3-phosphate. Sedoheptulose 7-phosphate + D-Glyceraldehyde 3-phosphate <=> D-Erythrose 4-phosphate + D-Fructose 6-phosphate (R08575, EC 2.2.1.2). Catalysed by transaldolase: Tmath_1682.
10) From the product of step 8: Sedoheptulose 1,7-bisphosphate => Sedoheptulose 7-phosphate. Reaction R01845. No gene is listed for this step.
11) Sedoheptulose 7-phosphate + D-Glyceraldehyde 3-phosphate <=> D-Ribose 5-phosphate + D-Xylulose 5-phosphate (R01641, EC 2.2.1.1). Catalysed by transketolase: Tmath_1822, Tmath_1823.
12) D-Ribose 5-phosphate <=> D-Ribulose 5-phosphate (R01056, EC 5.3.1.6). Catalysed by ribose 5-phosphate isomerase B: Tmath_0186, Tmath_0667.
13) From the product of step 11: D-Xylulose 5-phosphate => D-Ribulose 5-phosphate. D-Ribulose 5-phosphate <=> D-Xylulose 5-phosphate (R01529, EC 5.1.3.1). Catalysed by ribulose-phosphate 3-epimerase: Tmath_0666, Tmath_1354.
14) D-Ribulose 5-phosphate => D-Ribulose 1,5-bisphosphate. Reaction R01523. No gene is listed for this step.

## Further reactions
Pyruvate => Phosphoenolpyruvate. ATP + Pyruvate + Orthophosphate <=> AMP + Phosphoenolpyruvate + Diphosphate (R00206, EC 2.7.9.1). Catalysed by pyruvate, orthophosphate dikinase: Tmath_0972.

## Compounds on the reference map, across all species
H2O; CO2; Pyruvate; Oxaloacetate; L-Alanine; L-Aspartate; Phosphoenolpyruvate; D-Fructose 6-phosphate; Glycerone phosphate; D-Ribose 5-phosphate; D-Glyceraldehyde 3-phosphate; (S)-Malate; 3-Phospho-D-glycerate; D-Ribulose 5-phosphate; D-Xylulose 5-phosphate; 3-Phospho-D-glyceroyl phosphate; D-Erythrose 4-phosphate; D-Fructose 1,6-bisphosphate; Sedoheptulose 1,7-bisphosphate; D-Ribulose 1,5-bisphosphate; Sedoheptulose 7-phosphate

Name of this pathway: Carbon fixation in photosynthetic organisms - Thermoanaerobacter mathranii
KEGG pathway tmt00710
Class: Metabolism > Energy metabolism

## Related pathways
Glycolysis / Gluconeogenesis; Phenylalanine, tyrosine and tryptophan biosynthesis; Glyoxylate and dicarboxylate metabolism; Other carbon fixation pathways
